Pathway: Other glycan degradation - Zunongwangia profunda
KEGG pathway zpr00511
Organism: Zunongwangia profunda (Prokaryotes > Bacteria > Bacteroidota > Zunongwangia)
The steps and any description are KEGG's general ones. This genome's genes are matched to them by orthology.
Class: Metabolism > Glycan biosynthesis and metabolism

## Genes
ZPR_1388: beta-galactosidase [K01190; EC 3.2.1.23]
ZPR_2491: glycoside hydrolase family protein [K01190; EC 3.2.1.23]
ZPR_1008: beta-galactosidase [K01190; EC 3.2.1.23]
ZPR_0911: beta-galactosidase [K01190; EC 3.2.1.23]
ZPR_1541: glycosyl hydrolases family 2 [K01190; EC 3.2.1.23]
ZPR_3502: glycoside hydrolase family protein [K01190; EC 3.2.1.23]
ZPR_4178: beta-N-acetylhexosaminidase [K12373; EC 3.2.1.52]
ZPR_4314: glycoside hydrolase family 20, candidate beta-N-acetylhexosaminidase [K12373; EC 3.2.1.52]
ZPR_4718: beta-N-acetylhexosaminidase [K12373; EC 3.2.1.52]
ZPR_4171: putative lipoprotein [K01206; EC 3.2.1.51]
ZPR_4172: putative exported hydrolase [K01206; EC 3.2.1.51]
ZPR_4363: alpha-L-fucosidase [K01206; EC 3.2.1.51]
ZPR_4367: putative exported alpha-L-fucosidase protein [K01206; EC 3.2.1.51]
ZPR_1006: six-hairpin glycosidase [K15923; EC 3.2.1.51]
ZPR_1022: six-hairpin glycosidase [K15923; EC 3.2.1.51]
ZPR_0519: glycosylasparaginase [K01444; EC 3.5.1.26]
ZPR_4392: glycoside hydrolase family 30 [K01201; EC 3.2.1.45]
ZPR_4394: Glucosylceramidase [K01201; EC 3.2.1.45]
ZPR_3472: glucosylceramidase [K01201; EC 3.2.1.45]
ZPR_0360: glucosylceramidase [K01201; EC 3.2.1.45]
